beta-Lactam resistance - Kroppenstedtia pulmonis
KEGG pathway kpul01501
Organism: Kroppenstedtia pulmonis (Prokaryotes > Bacteria > Bacilli > Kroppenstedtia)
Derived from the reference map by orthology, which does not show that the pathway is active here.
Only part of this genome's gene assignments is listed here.
Class: Human Diseases > Drug resistance: antimicrobial

The beta-lactam antibiotics are the most widely used group of antibiotics, which exert their effect by interfering with the structural crosslinking of peptidoglycans in bacterial cell walls. Over the past decades, a rapid increase in the number of beta-lactam-resistant clinical isolates is observed. Bacterial resistance to beta-lactam antibiotics can be achieved by any of the following strategies: producing inactivating enzymes called beta-lactamases, altering the beta-lactam targets of penicillin-binding proteins (PBPs), reducing transport of beta-lactams into the periplasmic space via changes in porins, and using the mechanisms for exclusion of beta-lactams by way of efflux pumps. Resistance may result from intrinsic properties of organisms, through gene mutations, and through plasmid- and transposon-specified genes.

Interactions and regulation (reference wiring, genes placed by orthology):
- Key: -> activation, -| inhibition, => induced expression, =| repressed expression, --- binding, -+- dissociation, ..> indirect effect, -/- lost interaction, ... state change.
- bla -| beta-Lactam antibiotics
- beta-Lactam antibiotics -| GXN76_11190 [pbp1b]; GXN76_14040 [pbp2A]; GXN76_10585 [abcA]
- beta-Lactam antibiotics -> GXN76_04245 [oppC]/GXN76_04250 [oppD]/GXN76_05825 [oppD] (indirect effect)
- GXN76_04245 [oppC]/GXN76_04250 [oppD]/GXN76_05825 [oppD] -> nagZ (indirect effect)

Genes:
- nagZ (GXN76_12655): beta-N-acetylhexosaminidase [K01207; EC 3.2.1.52]
- GXN76_11190: penicillin-binding protein [K03693]
- GXN76_14040: PBP1A family penicillin-binding protein [K12555; EC 2.4.99.28, 3.4.16.4]
- GXN76_04245: ABC transporter permease [K15582]
- GXN76_04250: ABC transporter ATP-binding protein [K15583]
- GXN76_05825: ABC transporter ATP-binding protein [K15583]
- bla (GXN76_01420): metallo-beta-lactamase class B [K17837; EC 3.5.2.6]
- bla (GXN76_03710): metallo-beta-lactamase class B [K17837; EC 3.5.2.6]
- GXN76_10585: ABC transporter ATP-binding protein [K18104; EC 7.6.2.2]
